Organism: Physcomitrium patens
Source: MapMan bin assignment (MapMan store resource 542)

Methyltransferase (2):
pp3c12_13280v3.1 pp3c4_9720v3.1

MapMan bin: Chromatin organisation > post-translational histone modification > histone methylation > lysine methylation > histone H3K9 methylation
Identifier: 12.3.1.1.8
Parent bin: Chromatin organisation > post-translational histone modification > histone methylation > lysine methylation
Child terms with annotated genes: Chromatin organisation > post-translational histone modification > histone methylation > lysine methylation > histone H3K9 methylation > histone H3K9 methyltransferase (KYP) (2)
